A KEGG organism pathway
Organism: Pyrococcus abyssi (Prokaryotes > Archaea > Methanobacteriota > Pyrococcus)
Derived from the reference map by orthology, which does not show that the pathway is active here.

Reactions
5-Oxoproline => L-Glutamate. ATP + 5-Oxoproline + 2 H2O <=> ADP + Orthophosphate + L-Glutamate (R00251, EC 3.5.2.9). Catalysed by 5-oxoprolinase (ATP-hydrolysing) subunit A: PAB2445.
Putrescine => Spermidine. S-Adenosylmethioninamine + Putrescine <=> 5'-Methylthioadenosine + Spermidine (R01920, EC 2.5.1.16). Catalysed by spermidine synthase: PAB2221.
Cadaverine => Aminopropylcadaverine. S-Adenosylmethioninamine + Cadaverine <=> 5'-Methylthioadenosine + Aminopropylcadaverine (R08359, EC 2.5.1.16). Catalysed by spermidine synthase: PAB2221.

This pathway is Glutathione metabolism - Pyrococcus abyssi.
KEGG pathway pab00480
Class: Metabolism > Metabolism of other amino acids
